EMBL GEMs Parageobacillus thermoglucosidasius DSM 2542: Purine metabolism
Organism: Parageobacillus thermoglucosidasius DSM 2542
4 reactions and 4 genes.
The model file names no subsystems; reactions are grouped by the subsystem or pathway that their identifiers have in BiGG, VMH, KEGG or MetaCyc, so a group may be only a fragment of its pathway.

reaction | equation | compartment | EC | gene rule | PMID
ALLTNt2r: Allantoin transport in via proton symport | Allantoin [extracellular space] + H+ [extracellular space] <=> Allantoin [cytosol] + H+ [cytosol] | several | - | BCV53_RS10065 | -
DADNK: Deoxyadenosine kinase | ATP + Deoxyadenosine => ADP + DAMP + H+ | cytosol | 2.7.1.76 | BCV53_RS02990 | -
DGNSK: Deoxyguanosine kinase | ATP + Deoxyguanosine => ADP + DGMP + H+ | cytosol | 2.7.1.113, 2.7.1.145, 2.7.1.74 | BCV53_RS02985 | -
NDPK9: Nucleoside diphosphate kinase  ATPIDP | ATP + IDP => ADP + ITP | cytosol | 2.7.4.6 | ndk | -